# Nucleotide metabolism > purines > ribonucleotide (RN) anabolism > phosphoribosyldiphosphate 5-amidotransferase

Organism: Schrenkiella parvula
Source: MapMan bin assignment (PLAZA 5.0)

Genes assigned to this bin (2):
- Sp3g29810
- Sp7g32520

Identifier: 6.1.1.1
Parent bin: Nucleotide metabolism > purines > ribonucleotide (RN) anabolism
